Nucleotide Metabolism in Flavobacterium succinicans LMG 10402
Subsystem of EMBL GEMs Flavobacterium succinicans LMG 10402, a genome-scale metabolic model of Flavobacterium succinicans LMG 10402. It holds 3 reactions and 3 genes.
The model file names no subsystems; reactions are grouped by the subsystem or pathway that their identifiers have in BiGG, VMH, KEGG or MetaCyc, so a group may be only a fragment of its pathway.

1. Adenylate kinase (Inorganic triphosphate), EC 2.7.4.3
   AMP + Inorganic triphosphate <-> ADP + Diphosphate  (cytosol)
   Genes: WP_024981485.1

2. CMP deaminase, EC 3.5.4.12
   CMP + H+ + H2O -> Ammonium + UMP  (cytosol)
   Genes: WP_024981917.1

3. CTP synthase  NH3, EC 6.3.4.2
   ATP + Ammonium + UTP -> ADP + CTP + 2 H+ + Phosphate  (cytosol)
   Genes: WP_024980232.1

Genes: WP_024981485.1, WP_024981917.1, WP_024980232.1